One subsystem of EMBL GEMs Legionella waltersii ATCC 51914, a genome-scale metabolic model of Legionella waltersii ATCC 51914: 108 reactions and 14 genes.
The model file names no subsystems; reactions are grouped by the subsystem or pathway that their identifiers have in BiGG, VMH, KEGG or MetaCyc, so a group may be only a fragment of its pathway.

- 2-Acyl-sn-glycero-3-phosphoethanolamine (n-C14:0) + ATP + Tetradecanoate (n-C14:0) -> AMP + Phosphatidylethanolamine (ditetradecanoyl, n-C14:0) + Diphosphate in the cytosol. 2-acyl-glycerophospho-ethanolamine acyltransferase (n-C14:0), encoded by WP_058479035.1 or WP_058479302.1.
- 2-Acyl-sn-glycero-3-phosphoethanolamine (n-C16:0) + ATP + Hexadecanoate (n-C16:0) -> AMP + Phosphatidylethanolamine (dihexadecanoyl, n-C16:0) + Diphosphate in the cytosol. 2-acyl-glycerophospho-ethanolamine acyltransferase (n-C16:0) (EC 2.3.1.40), encoded by WP_058479035.1 or WP_058479302.1.
- 2-Acyl-sn-glycero-3-phosphoethanolamine (n-C18:0) + ATP + Octadecanoate (n-C18:0) -> AMP + Phosphatidylethanolamine (dioctadecanoyl, n-C18:0) + Diphosphate in the cytosol. 2-acyl-glycerophospho-ethanolamine acyltransferase (n-C18:0) (EC 2.3.1.40), encoded by WP_058479035.1 or WP_058479302.1.
- 2-Acyl-sn-glycero-3-phosphoethanolamine (n-C18:1) + ATP + Octadecenoate (n-C18:1) -> AMP + Phosphatidylethanolamine (dioctadec-11-enoyl, n-C18:1) + Diphosphate in the cytosol. 2-acyl-glycerophospho-ethanolamine acyltransferase (n-C18:1), encoded by WP_058479035.1 or WP_058479302.1.
- 2-Acyl-sn-glycero-3-phosphoglycerol (n-C14:0) + ATP + Tetradecanoate (n-C14:0) -> AMP + Phosphatidylglycerol (ditetradecanoyl, n-C14:0) + Diphosphate in the cytosol. 2-acyl-glycerophospho-glycerol acyltransferase (n-C14:0), encoded by WP_058479035.1 or WP_058479302.1.
- 2-Acyl-sn-glycero-3-phosphoglycerol (n-C16:0) + ATP + Hexadecanoate (n-C16:0) -> AMP + Phosphatidylglycerol (dihexadecanoyl, n-C16:0) + Diphosphate in the cytosol. 2-acyl-glycerophospho-glycerol acyltransferase (n-C16:0), encoded by WP_058479035.1 or WP_058479302.1.
- 2-Acyl-sn-glycero-3-phosphoglycerol (n-C18:0) + ATP + Octadecanoate (n-C18:0) -> AMP + Phosphatidylglycerol (dioctadecanoyl, n-C18:0) + Diphosphate in the cytosol. 2-acyl-glycerophospho-glycerol acyltransferase (n-C18:0), encoded by WP_058479035.1 or WP_058479302.1.
- 2-Acyl-sn-glycero-3-phosphoglycerol (n-C18:1) + ATP + Octadecenoate (n-C18:1) -> AMP + Phosphatidylglycerol (dioctadec-11-enoyl, n-C18:1) + Diphosphate in the cytosol. 2-acyl-glycerophospho-glycerol acyltransferase (n-C18:1), encoded by WP_058479035.1 or WP_058479302.1.
- Dodecanoyl-ACP (n-C12:0ACP) + H+ + Phosphate -> Acyl carrier protein + Dodecanoly-phosphate (n-C12:0) in the cytosol. Acyl-(acyl carrier protein):phosphate acyltransferase (C12:0), encoded by WP_018576556.1 and WP_058479604.1.
- Dodecanoly-phosphate (n-C12:0) + Glycerol 3-phosphate -> 1-dodecanoyl-sn-glycerol 3-phosphate + H+ + Phosphate in the cytosol. Acyl-phosphate:glycerol-3-phosphate acyltransferase (C12:0), encoded by WP_065235652.1.
- 1-dodecanoyl-sn-glycerol 3-phosphate + Dodecanoyl-ACP (n-C12:0ACP) -> Acyl carrier protein + 1,2-didodecanoyl-sn-glycerol 3-phosphate in the cytosol. 1-tetradecanoyl-sn-glycerol 3-phosphate O-acyltransferase (n-C12:0) (EC 2.3.1.51), encoded by WP_058481247.1.
- CTP + H+ + 1,2-didodecanoyl-sn-glycerol 3-phosphate -> CDP-1,2-didodecanoylglycerol + Diphosphate in the cytosol. CDP-diacylglycerol synthetase (n-C12:0) (EC 2.7.7.41), encoded by WP_058481160.1.
- CDP-1,2-didodecanoylglycerol + Glycerol 3-phosphate -> CMP + H+ + Phosphatidylglycerophosphate (didodecanoyl, n-C12:0) in the cytosol. Phosphatidylglycerol synthase (n-C12:0) (EC 2.7.8.5), encoded by WP_058479944.1 or WP_058480653.1.
- H2O + Phosphatidylglycerophosphate (didodecanoyl, n-C12:0) -> Phosphatidylglycerol (didodecanoyl, n-C12:0) + Phosphate in the cytosol. Phosphatidylglycerol phosphate phosphatase (n-C14:0) (EC 3.1.3.27), encoded by WP_058481455.1.
- CDP-1,2-didodecanoylglycerol + L-Serine -> CMP + H+ + Phosphatidylserine (didodecanoyl, n-C12:0) in the cytosol. Phosphatidylserine syntase (n-C12:0) (EC 2.7.8.8), encoded by WP_058481140.1.
- H+ + Phosphatidylserine (didodecanoyl, n-C12:0) -> CO2 + Phosphatidylethanolamine (didodecanoyl, n-C12:0) in the cytosol. Phosphatidylserine decarboxylase (n-C12:0) (EC 4.1.1.65), no gene assigned.
- H+ + Myristoyl-ACP (n-C14:0ACP) + Phosphate -> Acyl carrier protein + Tetradecanoyl-phosphate (n-C14:0) in the cytosol. Acyl-(acyl carrier protein):phosphate acyltransferase (C14:0), encoded by WP_018576556.1 and WP_058479604.1.
- Glycerol 3-phosphate + Tetradecanoyl-phosphate (n-C14:0) -> 1-tetradecanoyl-sn-glycerol 3-phosphate + H+ + Phosphate in the cytosol. Acyl-phosphate:glycerol-3-phosphate acyltransferase (C14:0), encoded by WP_065235652.1.
- 1-tetradecanoyl-sn-glycerol 3-phosphate + Myristoyl-ACP (n-C14:0ACP) -> Acyl carrier protein + 1,2-ditetradecanoyl-sn-glycerol 3-phosphate in the cytosol. 1-tetradecanoyl-sn-glycerol 3-phosphate O-acyltransferase (n-C14:0) (EC 2.3.1.51), encoded by WP_058481247.1.
- CTP + H+ + 1,2-ditetradecanoyl-sn-glycerol 3-phosphate -> CDP-1,2-ditetradecanoylglycerol + Diphosphate in the cytosol. CDP-diacylglycerol synthetase (n-C14:0) (EC 2.7.7.41), encoded by WP_058481160.1.
- CDP-1,2-ditetradecanoylglycerol + Glycerol 3-phosphate -> CMP + H+ + Phosphatidylglycerophosphate (ditetradecanoyl, n-C14:0) in the cytosol. Phosphatidylglycerol synthase (n-C14:0), encoded by WP_058480653.1.
- H+ + Phosphate + Cis-tetradec-7-enoyl-[acyl-carrier protein] (n-C14:1) -> Acyl carrier protein + Tetradecanoyl-phosphate (n-C14:1) in the cytosol. Acyl-(acyl carrier protein):phosphate acyltransferase (C14:1), encoded by WP_018576556.1 and WP_058479604.1.
- Glycerol 3-phosphate + Tetradecanoyl-phosphate (n-C14:1) -> 1-tetradec-7-enoyl-sn-glycerol 3-phosphate + H+ + Phosphate in the cytosol. Acyl-phosphate:glycerol-3-phosphate acyltransferase (C14:1), encoded by WP_065235652.1.
- 1-tetradec-7-enoyl-sn-glycerol 3-phosphate + Cis-tetradec-7-enoyl-[acyl-carrier protein] (n-C14:1) -> Acyl carrier protein + 1,2-ditetradec-7-enoyl-sn-glycerol 3-phosphate in the cytosol. 1-tetradec-7-enoyl-sn-glycerol 3-phosphate O-acyltransferase (n-C14:1) (EC 2.3.1.51), encoded by WP_058481247.1.
- CTP + H+ + 1,2-ditetradec-7-enoyl-sn-glycerol 3-phosphate -> CDP-1,2-ditetradec-7-enoylglycerol + Diphosphate in the cytosol. CDP-diacylglycerol synthetase (n-C14:1) (EC 2.7.7.41), encoded by WP_058481160.1.
- CDP-1,2-ditetradec-7-enoylglycerol + Glycerol 3-phosphate -> CMP + H+ + Phosphatidylglycerophosphate (ditetradec-7-enoyl, n-C14:1) in the cytosol. Phosphatidylglycerol synthase (n-C14:1), encoded by WP_058480653.1.
- H+ + Palmitoyl-ACP (n-C16:0ACP) + Phosphate -> Acyl carrier protein + Hexadecanoyl-phosphate (n-C16:0) in the cytosol. Acyl-(acyl carrier protein):phosphate acyltransferase (C16:0), encoded by WP_018576556.1 and WP_058479604.1.
- Glycerol 3-phosphate + Hexadecanoyl-phosphate (n-C16:0) -> 1-hexadecanoyl-sn-glycerol 3-phosphate + H+ + Phosphate in the cytosol. Acyl-phosphate:glycerol-3-phosphate acyltransferase (C16:0), encoded by WP_065235652.1.
- 1-hexadecanoyl-sn-glycerol 3-phosphate + Palmitoyl-ACP (n-C16:0ACP) -> Acyl carrier protein + 1,2-dihexadecanoyl-sn-glycerol 3-phosphate in the cytosol. 1-hexadecanoyl-sn-glycerol 3-phosphate O-acyltransferase (n-C16:0) (EC 2.3.1.51), encoded by WP_058481247.1.
- CTP + H+ + 1,2-dihexadecanoyl-sn-glycerol 3-phosphate -> CDP-1,2-dihexadecanoylglycerol + Diphosphate in the cytosol. CDP-diacylglycerol synthetase (n-C16:0) (EC 2.7.7.41), encoded by WP_058481160.1.
- CDP-1,2-dihexadecanoylglycerol + Glycerol 3-phosphate -> CMP + H+ + Phosphatidylglycerophosphate (dihexadecanoyl, n-C16:0) in the cytosol. Phosphatidylglycerol synthase (n-C16:0) (EC 2.7.8.5), encoded by WP_058479944.1 or WP_058480653.1.
- H2O + Phosphatidylglycerophosphate (dihexadecanoyl, n-C16:0) -> Phosphatidylglycerol (dihexadecanoyl, n-C16:0) + Phosphate in the cytosol. Phosphatidylglycerol phosphate phosphatase (n-C16:0) (EC 3.1.3.27), encoded by WP_058481455.1.
- H+ + Cis-hexadec-9-enoyl-[acyl-carrier protein] (n-C16:1) + Phosphate -> Acyl carrier protein + Hexadecanoyl-phosphate (n-C16:1) in the cytosol. Acyl-(acyl carrier protein):phosphate acyltransferase (C16:1), encoded by WP_018576556.1 and WP_058479604.1.
- Glycerol 3-phosphate + Hexadecanoyl-phosphate (n-C16:1) -> 1-hexadec-9-enoyl-sn-glycerol 3-phosphate + H+ + Phosphate in the cytosol. Acyl-phosphate:glycerol-3-phosphate acyltransferase (C16:1), encoded by WP_065235652.1.
- 1-hexadec-9-enoyl-sn-glycerol 3-phosphate + Cis-hexadec-9-enoyl-[acyl-carrier protein] (n-C16:1) -> Acyl carrier protein + 1,2-dihexadec-9-enoyl-sn-glycerol 3-phosphate in the cytosol. 1-hexadec-7-enoyl-sn-glycerol 3-phosphate O-acyltransferase (n-C16:1) (EC 2.3.1.51), encoded by WP_058481247.1.
- CTP + H+ + 1,2-dihexadec-9-enoyl-sn-glycerol 3-phosphate -> CDP-1,2-dihexadec-9-enoylglycerol + Diphosphate in the cytosol. CDP-diacylglycerol synthetase (n-C16:1) (EC 2.7.7.41), encoded by WP_058481160.1.
- CDP-1,2-dihexadec-9-enoylglycerol + Glycerol 3-phosphate -> CMP + H+ + Phosphatidylglycerophosphate (dihexadec-9-enoyl, n-C16:1) in the cytosol. Phosphatidylglycerol synthase (n-C16:1) (EC 2.7.8.5), encoded by WP_058479944.1 or WP_058480653.1.
- H2O + Phosphatidylglycerophosphate (dihexadec-9-enoyl, n-C16:1) -> Phosphatidylglycerol (dihexadec-9-enoyl, n-C16:1) + Phosphate in the cytosol. Phosphatidylglycerol phosphate phosphatase (n-C16:1) (EC 3.1.3.27), encoded by WP_058481455.1.
- H+ + Octadecanoyl-ACP (n-C18:0ACP) + Phosphate -> Acyl carrier protein + Octadecanoyl-phosphate (n-C18:0) in the cytosol. Acyl-(acyl carrier protein):phosphate acyltransferase (C18:0), encoded by WP_018576556.1 and WP_058479604.1.
- Glycerol 3-phosphate + Octadecanoyl-phosphate (n-C18:0) -> 1-octadecanoyl-sn-glycerol 3-phosphate + H+ + Phosphate in the cytosol. Acyl-phosphate:glycerol-3-phosphate acyltransferase (C18:0), encoded by WP_065235652.1.
- 1-octadecanoyl-sn-glycerol 3-phosphate + Octadecanoyl-ACP (n-C18:0ACP) -> Acyl carrier protein + 1,2-dioctadecanoyl-sn-glycerol 3-phosphate in the cytosol. 1-octadecanoyl-sn-glycerol 3-phosphate O-acyltransferase (n-C18:0) (EC 2.3.1.51), encoded by WP_058481247.1.
- CTP + H+ + 1,2-dioctadecanoyl-sn-glycerol 3-phosphate -> CDP-1,2-dioctadecanoylglycerol + Diphosphate in the cytosol. CDP-diacylglycerol synthetase (n-C18:0) (EC 2.7.7.41), encoded by WP_058481160.1.
- CDP-1,2-dioctadecanoylglycerol + Glycerol 3-phosphate -> CMP + H+ + Phosphatidylglycerophosphate (dioctadecanoyl, n-C18:0) in the cytosol. Phosphatidylglycerol synthase (n-C18:0) (EC 2.7.8.5), encoded by WP_058479944.1 or WP_058480653.1.
- H2O + Phosphatidylglycerophosphate (dioctadecanoyl, n-C18:0) -> Phosphatidylglycerol (dioctadecanoyl, n-C18:0) + Phosphate in the cytosol. Phosphatidylglycerol phosphate phosphatase (n-C18:0) (EC 3.1.3.27), encoded by WP_058481455.1.
- H+ + Cis-octadec-11-enoyl-[acyl-carrier protein] (n-C18:1) + Phosphate -> Acyl carrier protein + Octadecanoyl-phosphate (n-C18:1) in the cytosol. Acyl-(acyl carrier protein):phosphate acyltransferase (C18:1), encoded by WP_018576556.1 and WP_058479604.1.
- Glycerol 3-phosphate + Octadecanoyl-phosphate (n-C18:1) -> 1-octadec-11-enoyl-sn-glycerol 3-phosphate + H+ + Phosphate in the cytosol. Acyl-phosphate:glycerol-3-phosphate acyltransferase (C18:1), encoded by WP_065235652.1.
- 1-octadec-11-enoyl-sn-glycerol 3-phosphate + Cis-octadec-11-enoyl-[acyl-carrier protein] (n-C18:1) -> Acyl carrier protein + 1,2-dioctadec-11-enoyl-sn-glycerol 3-phosphate in the cytosol. 1-octadec-7-enoyl-sn-glycerol 3-phosphate O-acyltransferase (n-C18:1) (EC 2.3.1.51), encoded by WP_058481247.1.
- CTP + H+ + 1,2-dioctadec-11-enoyl-sn-glycerol 3-phosphate -> CDP-1,2-dioctadec-11-enoylglycerol + Diphosphate in the cytosol. CDP-diacylglycerol synthetase (n-C18:1) (EC 2.7.7.41), encoded by WP_058481160.1.
- CDP-1,2-dioctadec-11-enoylglycerol + Glycerol 3-phosphate -> CMP + H+ + Phosphatidylglycerophosphate (dioctadec-11-enoyl, n-C18:1) in the cytosol. Phosphatidylglycerol synthase (n-C18:1) (EC 2.7.8.5), encoded by WP_058479944.1 or WP_058480653.1.
- H2O + Phosphatidylglycerophosphate (dioctadec-11-enoyl, n-C18:1) -> Phosphatidylglycerol (dioctadec-11-enoyl, n-C18:1) + Phosphate in the cytosol. Phosphatidylglycerol phosphate phosphatase (n-C18:1) (EC 3.1.3.27), encoded by WP_058481455.1.
- 1,2-Diacyl-sn-glycerol (dihexadec-9-enoyl, n-C16:1) + ATP -> ADP + H+ + 1,2-dihexadec-9-enoyl-sn-glycerol 3-phosphate in the cytosol. Diacylglycerol kinase (n-C16:1), no gene assigned.
- Dihydroxyacetone phosphate + H+ + NADPH -> Glycerol 3-phosphate + NADP+ in the cytosol. Glycerol-3-phosphate dehydrogenase (NADP) (EC 1.1.1.94), encoded by WP_058479928.1.
- Sn-Glycero-3-phosphocholine + H2O -> Choline + Glycerol 3-phosphate + H+ in the cytosol. Glycerophosphodiester phosphodiesterase (Glycerophosphocholine) (EC 3.1.4.46), encoded by WP_058480815.1 or WP_083500108.1.
- Sn-Glycero-3-phosphoethanolamine + H2O -> Ethanolamine + Glycerol 3-phosphate + H+ in the cytosol. Glycerophosphodiester phosphodiesterase (Glycerophosphoethanolamine) (EC 3.1.4.46), encoded by WP_058480815.1 or WP_083500108.1.
- Glycerophosphoserine + H2O -> Glycerol 3-phosphate + H+ + L-Serine in the cytosol. Glycerophosphodiester phosphodiesterase (Glycerophosphoserine) (EC 3.1.4.46), encoded by WP_083500108.1.
- Sn-Glycero-3-phospho-1-inositol + H2O -> Glycerol 3-phosphate + H+ + Myo-Inositol in the cytosol. Glycerophosphodiester phosphodiesterase (Glycerophosphoinositol) (EC 3.1.4.44), encoded by WP_083500108.1.
- 2-tetradec-7-enoyl-sn-glycerol 3-phosphate + H2O -> Glycerol 3-phosphate + 2 H+ + Tetradecenoate (n-C14:1) in the cytosol. Lysophospholipase L2 (2-acylglycerophosphotidate, n-C14:1) (EC 3.1.1.5), no gene assigned.
- 2-Acyl-sn-glycero-3-phosphoethanolamine (n-C14:1) + ATP + Tetradecenoate (n-C14:1) -> AMP + Phosphatidylethanolamine (ditetradec-7-enoyl, n-C14:1) + Diphosphate in the cytosol. 2-acyl-glycerophospho-ethanolamine acyltransferase (n-C14:1), encoded by WP_058479035.1 or WP_058479302.1.
- 2-Acyl-sn-glycero-3-phosphoglycerol (n-C14:1) + ATP + Tetradecenoate (n-C14:1) -> AMP + Phosphatidylglycerol (ditetradec-7-enoyl, n-C14:1) + Diphosphate in the cytosol. 2-acyl-glycerophospho-glycerol acyltransferase (n-C14:1), encoded by WP_058479035.1 or WP_058479302.1.
- 2-Acyl-sn-glycero-3-phosphoglycerol (n-C14:1) + H2O -> Glycerophosphoglycerol + H+ + Tetradecenoate (n-C14:1) in the cytosol. Lysophospholipase L2 (2-acylglycerophosphoglycerol, n-C14:1), no gene assigned.
- Glycerophosphoglycerol + H2O -> Glycerol + Glycerol 3-phosphate + H+ in the cytosol. Glycerophosphodiester phosphodiesterase (Glycerophosphoglycerol) (EC 3.1.4.46), encoded by WP_083500108.1.
- 2-Acyl-sn-glycero-3-phosphoglycerol (n-C16:1) + H2O -> Glycerophosphoglycerol + H+ + Hexadecenoate (n-C16:1) in the cytosol. Lysophospholipase L2 (2-acylglycerophosphoglycerol, n-C16:1), no gene assigned.
- 2-Acyl-sn-glycero-3-phosphoethanolamine (n-C16:1) + ATP + Hexadecenoate (n-C16:1) -> AMP + Phosphatidylethanolamine (dihexadec-9enoyl, n-C16:1) + Diphosphate in the cytosol. 2-acyl-glycerophospho-ethanolamine acyltransferase (n-C16:1), encoded by WP_058479035.1 or WP_058479302.1.
- 2-Acyl-sn-glycero-3-phosphoglycerol (n-C16:1) + ATP + Hexadecenoate (n-C16:1) -> AMP + Phosphatidylglycerol (dihexadec-9-enoyl, n-C16:1) + Diphosphate in the cytosol. 2-acyl-glycerophospho-glycerol acyltransferase (n-C16:1), encoded by WP_058479035.1 or WP_058479302.1.
- H2O + 1,2-dihexadec-9-enoyl-sn-glycerol 3-phosphate -> 1,2-Diacyl-sn-glycerol (dihexadec-9-enoyl, n-C16:1) + Phosphate in the periplasm. Phosphatidate phosphatase (periplasmic, n-C16:1), no gene assigned.
- H2O + Phosphatidylglycerophosphate (didodecanoyl, n-C12:0) -> Phosphatidylglycerol (didodecanoyl, n-C12:0) + Phosphate in the periplasm. Phosphatidylglycerol phosphate phosphatase (periplasm, n-C14:0) (EC 3.1.3.27), encoded by WP_058481455.1.
- H2O + Phosphatidylglycerol (didodecanoyl, n-C12:0) -> 1-Acyl-sn-glycero-3-phosphoglycerol (n-C12:0) + Dodecanoate (n-C12:0) + H+ in the periplasm. Phospholipase A2 (phosphatidylglycerol, n-C12:0) (periplasm), no gene assigned.
- 1-Acyl-sn-glycero-3-phosphoglycerol (n-C12:0) + H2O -> Dodecanoate (n-C12:0) + Glycerophosphoglycerol + H+ in the periplasm. Lysophospholipase L1 (2-acylglycerophosphoglycerol, n-C12:0) (periplasm), no gene assigned.
- H2O + Phosphatidylglycerophosphate (ditetradecanoyl, n-C14:0) -> Phosphatidylglycerol (ditetradecanoyl, n-C14:0) + Phosphate in the periplasm. Phosphatidylglycerol phosphate phosphatase (periplasm, n-C14:0), no gene assigned.
- H2O + Phosphatidylglycerol (ditetradecanoyl, n-C14:0) -> 2-Acyl-sn-glycero-3-phosphoglycerol (n-C14:0) + H+ + Tetradecanoate (n-C14:0) in the periplasm. Phospholipase A1 (phosphatidylglycerol, n-C14:0) (periplasm), no gene assigned.
- H2O + Phosphatidylglycerol (ditetradecanoyl, n-C14:0) -> 1-Acyl-sn-glycero-3-phosphoglycerol (n-C14:0) + H+ + Tetradecanoate (n-C14:0) in the periplasm. Phospholipase A2 (phosphatidylglycerol, n-C14:0) (periplasm), no gene assigned.
- 1-Acyl-sn-glycero-3-phosphoglycerol (n-C14:0) + H2O -> Glycerophosphoglycerol + H+ + Tetradecanoate (n-C14:0) in the periplasm. Lysophospholipase L1 (2-acylglycerophosphoglycerol, n-C14:0) (periplasm), no gene assigned.
- H2O + Phosphatidylglycerophosphate (ditetradec-7-enoyl, n-C14:1) -> Phosphatidylglycerol (ditetradec-7-enoyl, n-C14:1) + Phosphate in the periplasm. Phosphatidylglycerol phosphate phosphatase (periplasm, n-C14:1), no gene assigned.
- H2O + Phosphatidylglycerol (ditetradec-7-enoyl, n-C14:1) -> 2-Acyl-sn-glycero-3-phosphoglycerol (n-C14:1) + H+ + Tetradecenoate (n-C14:1) in the periplasm. Phospholipase A1 (phosphatidylglycerol, n-C14:1) (periplasm), no gene assigned.
- H2O + Phosphatidylglycerophosphate (dihexadecanoyl, n-C16:0) -> Phosphatidylglycerol (dihexadecanoyl, n-C16:0) + Phosphate in the periplasm. Phosphatidylglycerol phosphate phosphatase (periplasm, n-C16:0) (EC 3.1.3.27), encoded by WP_058481455.1.
- H2O + Phosphatidylglycerol (dihexadecanoyl, n-C16:0) -> 2-Acyl-sn-glycero-3-phosphoglycerol (n-C16:0) + H+ + Hexadecanoate (n-C16:0) in the periplasm. Phospholipase A1 (phosphatidylglycerol, n-C16:0) (periplasm), no gene assigned.
- H2O + Phosphatidylglycerol (dihexadecanoyl, n-C16:0) -> 1-Acyl-sn-glycero-3-phosphoglycerol (n-C16:0) + H+ + Hexadecanoate (n-C16:0) in the periplasm. Phospholipase A2 (phosphatidylglycerol, n-C16:0) (periplasm), no gene assigned.
- 1-Acyl-sn-glycero-3-phosphoglycerol (n-C16:0) + H2O -> Glycerophosphoglycerol + H+ + Hexadecanoate (n-C16:0) in the periplasm. Lysophospholipase L1 (2-acylglycerophosphoglycerol, n-C16:0) (periplasm), no gene assigned.
- H2O + Phosphatidylglycerophosphate (dihexadec-9-enoyl, n-C16:1) -> Phosphatidylglycerol (dihexadec-9-enoyl, n-C16:1) + Phosphate in the periplasm. Phosphatidylglycerol phosphate phosphatase (periplasm, n-C16:1) (EC 3.1.3.27), encoded by WP_058481455.1.
- H2O + Phosphatidylglycerol (dihexadec-9-enoyl, n-C16:1) -> 2-Acyl-sn-glycero-3-phosphoglycerol (n-C16:1) + H+ + Hexadecenoate (n-C16:1) in the periplasm. Phospholipase A1 (phosphatidylglycerol, n-C16:1) (periplasm), no gene assigned.
- H2O + Phosphatidylglycerophosphate (dioctadecanoyl, n-C18:0) -> Phosphatidylglycerol (dioctadecanoyl, n-C18:0) + Phosphate in the periplasm. Phosphatidylglycerol phosphate phosphatase (periplasm, n-C18:0) (EC 3.1.3.27), encoded by WP_058481455.1.
- H2O + Phosphatidylglycerol (dioctadecanoyl, n-C18:0) -> 2-Acyl-sn-glycero-3-phosphoglycerol (n-C18:0) + H+ + Octadecanoate (n-C18:0) in the periplasm. Phospholipase A1 (phosphatidylglycerol, n-C18:0) (periplasm), no gene assigned.
- H2O + Phosphatidylglycerol (dioctadecanoyl, n-C18:0) -> 1-Acyl-sn-glycero-3-phosphoglycerol (n-C18:0) + H+ + Octadecanoate (n-C18:0) in the periplasm. Phospholipase A2 (phosphatidylglycerol, n-C18:0) (periplasm), no gene assigned.
- 1-Acyl-sn-glycero-3-phosphoglycerol (n-C18:0) + H2O -> Glycerophosphoglycerol + H+ + Octadecanoate (n-C18:0) in the periplasm. Lysophospholipase L1 (2-acylglycerophosphoglycerol, n-C18:0) (periplasm), no gene assigned.
- H2O + Phosphatidylglycerophosphate (dioctadec-11-enoyl, n-C18:1) -> Phosphatidylglycerol (dioctadec-11-enoyl, n-C18:1) + Phosphate in the periplasm. Phosphatidylglycerol phosphate phosphatase (periplasm, n-C18:1) (EC 3.1.3.27), encoded by WP_058481455.1.
- H2O + Phosphatidylglycerol (dioctadec-11-enoyl, n-C18:1) -> 2-Acyl-sn-glycero-3-phosphoglycerol (n-C18:1) + H+ + Octadecenoate (n-C18:1) in the periplasm. Phospholipase A1 (phosphatidylglycerol, n-C18:1) (periplasm), no gene assigned.
- H2O + Phosphatidylglycerol (dioctadec-11-enoyl, n-C18:1) -> 1-Acyl-sn-glycero-3-phosphoglycerol (n-C18:1) + H+ + Octadecenoate (n-C18:1) in the periplasm. Phospholipase A2 (phosphatidylglycerol, n-C18:1) (periplasm), no gene assigned.
- 1-Acyl-sn-glycero-3-phosphoglycerol (n-C18:1) + H2O -> Glycerophosphoglycerol + H+ + Octadecenoate (n-C18:1) in the periplasm. Lysophospholipase L1 (2-acylglycerophosphoglycerol, n-C18:1) (periplasm), no gene assigned.
- H2O + 1,2-ditetradec-7-enoyl-sn-glycerol 3-phosphate -> 2-tetradec-7-enoyl-sn-glycerol 3-phosphate + Tetradecenoate (n-C14:1) in the periplasm. Phospholipase A1 (phosphatidate, n-C14:1) (periplasm) (EC 3.1.1.32), no gene assigned.
- H2O + Phosphatidylethanolamine (ditetradecanoyl, n-C14:0) -> 2-Acyl-sn-glycero-3-phosphoethanolamine (n-C14:0) + H+ + Tetradecanoate (n-C14:0) in the periplasm. Phospholipase A1 (phosphatidylethanolamine, n-C14:0) (periplasm), no gene assigned.
- H2O + Phosphatidylethanolamine (ditetradec-7-enoyl, n-C14:1) -> 2-Acyl-sn-glycero-3-phosphoethanolamine (n-C14:1) + H+ + Tetradecenoate (n-C14:1) in the periplasm. Phospholipase A1 (phosphatidylethanolamine, n-C14:1) (periplasm), no gene assigned.
- H2O + Phosphatidylethanolamine (dihexadecanoyl, n-C16:0) -> 2-Acyl-sn-glycero-3-phosphoethanolamine (n-C16:0) + H+ + Hexadecanoate (n-C16:0) in the periplasm. Phospholipase A1 (phosphatidylethanolamine, n-C16:0) (periplasm) (EC 3.1.1.32), no gene assigned.
- H2O + Phosphatidylethanolamine (dihexadec-9enoyl, n-C16:1) -> 2-Acyl-sn-glycero-3-phosphoethanolamine (n-C16:1) + H+ + Hexadecenoate (n-C16:1) in the periplasm. Phospholipase A1 (phosphatidylethanolamine, n-C16:1) (periplasm), no gene assigned.
- H2O + Phosphatidylethanolamine (dioctadecanoyl, n-C18:0) -> 2-Acyl-sn-glycero-3-phosphoethanolamine (n-C18:0) + H+ + Octadecanoate (n-C18:0) in the periplasm. Phospholipase A1 (phosphatidylethanolamine, n-C18:0) (periplasm) (EC 3.1.1.32), no gene assigned.
- H2O + Phosphatidylethanolamine (dioctadec-11-enoyl, n-C18:1) -> 2-Acyl-sn-glycero-3-phosphoethanolamine (n-C18:1) + H+ + Octadecenoate (n-C18:1) in the periplasm. Phospholipase A1 (phosphatidylethanolamine, n-C18:1) (periplasm), no gene assigned.
- H2O + 1,2-didodecanoyl-sn-glycerol 3-phosphate -> 1-dodecanoyl-sn-glycerol 3-phosphate + Dodecanoate (n-C12:0) + H+ in the periplasm. Phospholipase A2 (phosphatidate, n-C12:0) (periplasm) (EC 3.1.1.4), no gene assigned.
- 1-dodecanoyl-sn-glycerol 3-phosphate + H2O -> Dodecanoate (n-C12:0) + Glycerol 3-phosphate + H+ in the periplasm. Lysophospholipase L1 (2-acylglycerophosphotidate, n-C12:0) (periplasm) (EC 3.1.1.5), no gene assigned.
- H2O + 1,2-ditetradecanoyl-sn-glycerol 3-phosphate -> 1-tetradecanoyl-sn-glycerol 3-phosphate + H+ + Tetradecanoate (n-C14:0) in the periplasm. Phospholipase A2 (phosphatidate, n-C14:0) (periplasm) (EC 3.1.1.4), no gene assigned.
- 1-tetradecanoyl-sn-glycerol 3-phosphate + H2O -> Glycerol 3-phosphate + H+ + Tetradecanoate (n-C14:0) in the periplasm. Lysophospholipase L1 (2-acylglycerophosphotidate, n-C14:0) (periplasm) (EC 3.1.1.5), no gene assigned.
- H2O + 1,2-dihexadecanoyl-sn-glycerol 3-phosphate -> 1-hexadecanoyl-sn-glycerol 3-phosphate + H+ + Hexadecanoate (n-C16:0) in the periplasm. Phospholipase A2 (phosphatidate, n-C16:0) (periplasm) (EC 3.1.1.4), no gene assigned.
- 1-hexadecanoyl-sn-glycerol 3-phosphate + H2O -> Glycerol 3-phosphate + H+ + Hexadecanoate (n-C16:0) in the periplasm. Lysophospholipase L1 (2-acylglycerophosphotidate, n-C16:0) (periplasm) (EC 3.1.1.5), no gene assigned.
- H2O + 1,2-dioctadecanoyl-sn-glycerol 3-phosphate -> 1-octadecanoyl-sn-glycerol 3-phosphate + H+ + Octadecanoate (n-C18:0) in the periplasm. Phospholipase A2 (phosphatidate, n-C18:0) (periplasm) (EC 3.1.1.4), no gene assigned.
- 1-octadecanoyl-sn-glycerol 3-phosphate + H2O -> Glycerol 3-phosphate + H+ + Octadecanoate (n-C18:0) in the periplasm. Lysophospholipase L1 (2-acylglycerophosphotidate, n-C18:0) (periplasm) (EC 3.1.1.5), no gene assigned.
- H2O + 1,2-dioctadec-11-enoyl-sn-glycerol 3-phosphate -> 1-octadec-11-enoyl-sn-glycerol 3-phosphate + H+ + Octadecenoate (n-C18:1) in the periplasm. Phospholipase A2 (phosphatidate, n-C18:1) (periplasm), no gene assigned.
- 1-octadec-11-enoyl-sn-glycerol 3-phosphate + H2O -> Glycerol 3-phosphate + H+ + Octadecenoate (n-C18:1) in the periplasm. Lysophospholipase L1 (2-acylglycerophosphotidate, n-C18:1) (periplasm), no gene assigned.
- H2O + Phosphatidylethanolamine (didodecanoyl, n-C12:0) -> 1-Acyl-sn-glycero-3-phosphoethanolamine (n-C12:0) + Dodecanoate (n-C12:0) + H+ in the periplasm. Phospholipase A2 (phosphatidylethanolamine, n-C12:0) (periplasm), no gene assigned.
- 1-Acyl-sn-glycero-3-phosphoethanolamine (n-C12:0) + H2O -> Dodecanoate (n-C12:0) + Sn-Glycero-3-phosphoethanolamine + H+ in the periplasm. Lysophospholipase L1 (2-acylglycerophosphoethanolamine, n-C12:0) (periplasm), no gene assigned.
- 5 H+ + 3 NADH + Sulfite -> 3 H2O + Hydrogen sulfide + 3 NAD+ in the cytosol. Sulfite reductase, no gene assigned.

Genes: WP_058479035.1, WP_058479302.1, WP_018576556.1, WP_058479604.1, WP_058481247.1, WP_065235652.1, WP_058481160.1, WP_058479928.1, WP_058480815.1, WP_083500108.1, WP_058481455.1, WP_058479944.1, WP_058480653.1, WP_058481140.1

Subsystem: Glycerophospholipid metabolism